Organism: Nocardioides iriomotensis. Proteins placed by automatic annotation (unreviewed entries).

Member: diacylglycerol O-acyltransferase (EC 2.3.1.20). Genes: ETU37_18705 (A0A4Q5IVL2), ETU37_15025 (A0A4Q5IXV5), ETU37_07800 (A0A4Q5J510), ETU37_04660 (A0A4Q5J8K8)
  an acyl-CoA + a 1,2-diacyl-sn-glycerol = a triacyl-sn-glycerol + CoA [RHEA:10868]

Pathway: triacylglycerol biosynthesis (glycerolipid metabolism) in Nocardioides iriomotensis.
